Bacterial invasion of epithelial cells - Acanthaster planci (crown-of-thorns starfish)
KEGG pathway aplc05100
Organism: Acanthaster planci (crown-of-thorns starfish) (Eukaryotes > Animals > other Deuterostomes > Echinoderms)
Genes are placed on KEGG's reference pathway by orthology. The organism may not use every step.
Class: Human Diseases > Infectious disease: bacterial

Many pathogenic bacteria can invade phagocytic and non-phagocytic cells and colonize them intracellularly, then become disseminated to other cells. Invasive bacteria induce their own uptake by non-phagocytic host cells (e.g. epithelial cells) using two mechanisms referred to as zipper model and trigger model. Listeria, Staphylococcus, Streptococcus, and Yersinia are examples of bacteria that enter using the zipper model. These bacteria express proteins on their surfaces that interact with cellular receptors, initiating signalling cascades that result in close apposition of the cellular membrane around the entering bacteria. Shigella and Salmonella are the examples of bacteria entering cells using the trigger model. These bacteria use type III secretion systems to inject protein effectors that interact with the actin cytoskeleton.

## Interactions and regulation (reference wiring, genes placed by orthology)
  ctnnb1 is linked to LOC110979891 (relation type not given).
  110989191 [CBL] ubiquitinates met.
  met phosphorylates 110984076 [GAB1].
  110984076 [GAB1] activates pik3ca/110977729 [PIK3R1_2_3]/110979051 [PIK3CA_B_D] and LOC110984023.
  pik3ca/110977729 [PIK3R1_2_3]/110979051 [PIK3CA_B_D] activates cdc42/110987132 [CDC42].
  cdc42/110987132 [CDC42] activates wasl.
  wasl activates actr2 group (actr2, arpc2, 110991165 [ACTR3], 110981562 [ARPC5], 110983533 [ARPC4], 110989074 [ARPC3], LOC110973731).
  actr2 group activates 110973808 [ACTB_G1] group (110973808 [ACTB_G1], 110980698 [ACTB_G1], 110982552 [ACTB_G1], 110982571 [ACTB_G1], 110982572 [ACTB_G1], 110986135 [ACTB_G1], 110986385 [ACTB_G1]).
  LOC110984023 activates 110979850 [DOCK1].
  110979850 [DOCK1] activates 110979701 [RAC1]/110979724 [RAC1]/110981674 [RAC1].
  110979701 [RAC1]/110979724 [RAC1]/110981674 [RAC1] activates 110974450 [WASF2].
  110974450 [WASF2] activates actr2 group.
  cttn activates 110976283 [DNM1_3].
  110973352 [ITGB1]/110973359 [ITGB1] activates 110979821 [ILK].
  110979821 [ILK] phosphorylates 110986282 [PXN].
  110986282 [PXN] activates 110973808 [ACTB_G1] group.
  110975664 [ELMO1] activates 110979850 [DOCK1].
  110974181 [RHOA] activates 110973808 [ACTB_G1] group.
  vcl activates 110973808 [ACTB_G1] group.

## Genes
  ctnnb1 (110989627): catenin beta-like [K02105]
  LOC110979891 (110979891): catenin alpha-2-like [K05691]
  met (110983946): hepatocyte growth factor receptor-like isoform X1 [K05099; EC 2.7.10.1]
  110984076: GRB2-associated-binding protein 1-like [K09593]
  110977729: phosphatidylinositol 3-kinase regulatory subunit alpha-like isoform X1 [K02649]
  pik3ca (110976503): phosphatidylinositol 4,5-bisphosphate 3-kinase catalytic subunit alpha isoform-like [K00922; EC 2.7.1.153]
  110979051: phosphatidylinositol 4,5-bisphosphate 3-kinase catalytic subunit beta isoform-like [K00922; EC 2.7.1.153]
  LOC110984023 (110984023): adapter molecule Crk-like [K04438]
  110979850: dedicator of cytokinesis protein 1-like isoform X1 [K13708]
  cdc42 (110984576): cdc42 homolog [K04393]
  110987132: cdc42 homolog [K04393]
  110979701: ras-related C3 botulinum toxin substrate 1 [K04392]
  110979724: ras-related C3 botulinum toxin substrate 1-like [K04392]
  110981674: ras-related protein ced-10-like isoform X1 [K04392]
  wasl (110983234): neural Wiskott-Aldrich syndrome protein-like isoform X1 [K23612]
  110974450: wiskott-Aldrich syndrome protein family member 3-like isoform X1 [K05748]
  actr2 (110975192): actin-related protein 2-B isoform X1 [K17260]
  110991165: actin-related protein 3 [K18584]
  LOC110973731 (110973731): actin-related protein 2/3 complex subunit 1A-like [K05757]
  arpc2 (110976820): actin-related protein 2/3 complex subunit 2-like [K05758]
  110989074: actin-related protein 2/3 complex subunit 3-like [K05756]
  110983533: actin-related protein 2/3 complex subunit 4 [K05755]
  110981562: actin-related protein 2/3 complex subunit 5-like [K05754]
  110973808: actin, muscle [K05692]
  110980698: actin-5-like [K05692]
  110982552: actin, cytoplasmic [K05692]
  110982571: actin, cytoplasmic-like [K05692]
  110982572: actin-15B-like [K05692]
  110986135: actin-5C-like [K05692]
  110986385: actin, cytoplasmic-like [K05692]
  septin2 (110976567): septin-2-like [K16942]
  110981832: neuronal-specific septin-3-like isoform X1 [K16938]
  110975904: septin-11-like [K16939]
  110989191: E3 ubiquitin-protein ligase CBL-B-B-like isoform X1 [K04707; EC 2.3.2.27]
  110990360: SHC-transforming protein 1-like isoform X1 [K06279]
  110976283: dynamin-1-like isoform X1 [K01528; EC 3.6.5.5]
  cltc (110980684): clathrin heavy chain 1 [K04646]
  110977702: caveolin-3-like isoform X1 [K06278]
  cttn (110985745): src substrate cortactin-like [K06106]
  ptk2 (110982757): focal adhesion kinase 1-like isoform X1 [K05725; EC 2.7.10.2]
  110986282: leupaxin-like isoform X1 [K05760]
  110973352: integrin beta-1-B-like [K05719]
  110973359: integrin beta-1-like [K05719]
  110979821: integrin-linked protein kinase-like [K06272; EC 2.7.11.1]
  110979074: mitotic spindle assembly checkpoint protein MAD2B-like [K13728]
  110975664: engulfment and cell motility protein 1-like isoform X1 [K12366]
  110974181: ras-like GTP-binding protein RHO [K04513]
  vcl (110981194): vinculin-like isoform X1 [K05700]
